Coenzyme A biosynthesis in Erythrobacter litoralis

Class: Cofactor biosynthesis. Proteins placed by automatic annotation (unreviewed entries).

Sub-pathway: CoA from (R)-pantothenate
Step 1 of 5: pantothenate kinase (EC 2.7.1.33). Genes: coaX (EH32_14220, A0A074N369)
  (R)-pantothenate + ATP = (R)-4'-phosphopantothenate + ADP + H(+) [RHEA:16373]
Step 3 of 5: phosphopantothenoylcysteine decarboxylase (EC 4.1.1.36); phosphopantothenate--cysteine ligase (CTP) (EC 6.3.2.5). Genes: coaBC (EH32_00775, A0A074MFQ3)
  N-[(R)-4-phosphopantothenoyl]-L-cysteine + H(+) = (R)-4'-phosphopantetheine + CO2 [RHEA:16793]
  (R)-4'-phosphopantothenate + L-cysteine + CTP = N-[(R)-4-phosphopantothenoyl]-L-cysteine + CMP + diphosphate + H(+) [RHEA:19397]
Step 4 of 5: pantetheine-phosphate adenylyltransferase (EC 2.7.7.3). Genes: coaD (EH32_07120, A0A074MZP4)
  (R)-4'-phosphopantetheine + ATP + H(+) = 3'-dephospho-CoA + diphosphate [RHEA:19801]
Step 5 of 5: dephospho-CoA kinase (EC 2.7.1.24). Genes: coaE (EH32_10160, A0A074MXQ9)
  3'-dephospho-CoA + ATP = ADP + CoA + H(+) [RHEA:18245]
